Protoheme biosynthesis in Hymenobacter rigui

Class: Porphyrin-containing compound metabolism. Proteins placed by automatic annotation (unreviewed entries).

Sub-pathway: protoheme from protoporphyrin-IX
Step 1 of 1: protoporphyrin ferrochelatase (EC 4.98.1.1); coproporphyrin ferrochelatase (EC 4.99.1.9). Genes: hemH (EI291_07460, A0A3R9PCW1)
  heme b + 2 H(+) = protoporphyrin IX + Fe(2+) [RHEA:22584]
  Fe-coproporphyrin III + 2 H(+) = coproporphyrin III + Fe(2+) [RHEA:49572]

Not placed at a step:
Member: coproporphyrinogen III oxidase (coproporphyrin-forming) (EC 1.3.3.15). Genes: hemG (EI291_09140, A0A3R9N5J4)
  coproporphyrinogen III + 3 O2 = coproporphyrin III + 3 H2O2 [RHEA:43436]
